L-histidine degradation into L-glutamate in Hahella chejuensis KCTC 2396

Class: Amino-acid degradation. Proteins placed by automatic annotation (unreviewed entries).

Sub-pathway: N-formimidoyl-L-glutamate from L-histidine
Step 1 of 3: histidine ammonia-lyase (EC 4.3.1.3). Genes: hutH (HCH_04172, Q2SEP5)
  L-histidine = trans-urocanate + NH4(+) [RHEA:21232]
